DUMP biosynthesis in Thermosyntropha lipolytica DSM 11003

Class: Pyrimidine metabolism. Proteins placed by automatic annotation (unreviewed entries).

Sub-pathway: dUMP from dCTP (dUTP route)
Step 2 of 2: dUTP diphosphatase (EC 3.6.1.23). Genes: dut (SAMN02745221_00479, A0A1M5KUF5)
  dUTP + H2O = dUMP + diphosphate + H(+) [RHEA:10248]
